Organism: Deinococcus radiophilus. Proteins placed by automatic annotation (unreviewed entries).

Sub-pathway: protein N(6)-(lipoyl)lysine from octanoyl-[acyl-carrier-protein]
Step 1 of 2: lipoyl(octanoyl) transferase (EC 2.3.1.181). Genes: lipB (EJ104_03795, A0A431W1A8)
  octanoyl-[ACP] + L-lysyl-[protein] = N(6)-octanoyl-L-lysyl-[protein] + holo-[ACP] + H(+) [RHEA:17665]
Step 2 of 2: lipoyl synthase (EC 2.8.1.8). Genes: lipA (EJ104_03800, A0A431W0C7)
  [[Fe-S] cluster scaffold protein carrying a second [4Fe-4S](2+) cluster] + N(6)-octanoyl-L-lysyl-[protein] + 2 oxidized [2Fe-2S]-[ferredoxin] + 2 S-adenosyl-L-methionine + 4 H(+) = [[Fe-S] cluster scaffold protein] + N(6)-[(R)-dihydrolipoyl]-L-lysyl-[protein] + 4 Fe(3+) + 2 hydrogen sulfide + 2 5'-deoxyadenosine + 2 L-methionine + 2 reduced [2Fe-2S]-[ferredoxin] [RHEA:16585]

Pathway: protein lipoylation via endogenous pathway (protein modification) in Deinococcus radiophilus.
